MapMan bin: Solute transport > carrier-mediated transport > anion channel / anion:proton antiporter (CLC)
Species: Calamus simplicifolius
Database: MapMan bin assignment (PLAZA 5.0)
Identifier: 24.2.15
Parent bin: Solute transport > carrier-mediated transport

Genes assigned to this bin (12):
CALSI_Maker00000443, CALSI_Maker00004237, CALSI_Maker00007099, CALSI_Maker00012352, CALSI_Maker00015584, CALSI_Maker00022043, CALSI_Maker00026345, CALSI_Maker00044022, CALSI_Maker00045159, CALSI_Maker00049314, CALSI_Maker00049403, CALSI_Maker00050979
